Organism: Kushneria avicenniae. Proteins placed by automatic annotation (unreviewed entries).

Member: starch synthase (EC 2.4.1.21). Genes: glgA (SAMN05421848_1008, A0A1I1I4Y9)
  [(1->4)-alpha-D-glucosyl](n) + ADP-alpha-D-glucose = [(1->4)-alpha-D-glucosyl](n+1) + ADP + H(+) [RHEA:18189]
Other members. Genes: glgB (SAMN05421848_1009, A0A1I1I4P3), glgB (SAMN05421848_1017, A0A1I1I6A0)

Pathway: glycogen biosynthesis (glycan biosynthesis) in Kushneria avicenniae.
